Glutathione metabolism in unclassified Lachnoclostridium (metagenomic species pangenome msp_1183)
Subsystem of Gut microbiome atlas model msp_1183, a genome-scale metabolic model of unclassified Lachnoclostridium (metagenomic species pangenome msp_1183). It holds 4 reactions.
The model file names no subsystems; reactions are grouped by the subsystem or pathway that their identifiers have in BiGG, VMH, KEGG or MetaCyc, so a group may be only a fragment of its pathway.

1. glutathione hydralase (periplasmic), EC 2.3.2.2, 3.4.11.4
   H2O + GSH <=> L-Glutamate + Cys-Gly  (cytosol)

2. membrane alanyl aminopeptidase, EC 3.4.11.2, 3.4.11.1, 3.4.11.23, 3.4.13.3
   H2O + Cys-Gly <=> Glycine + L-Cysteine  (cytosol)

3. (5-Glutamyl)-peptide:amino-acid 5-glutamyltransferase, EC 2.3.2.2
   GSH + L-Amino acid <=> Cys-Gly + (5-L-Glutamyl)-L-amino acid  (cytosol)

4. S-adenosylmethioninamine:cadaverine 3-aminopropyltransferase, EC 2.5.1.16
   S-Adenosylmethioninamine + Cadaverine => H+ + 5-Methylthioadenosine + Aminopropylcadaverine  (cytosol)